MapMan bin: Enzyme classification > EC_1 oxidoreductases > EC_1.14 oxidoreductase acting on paired donor with incorporation or reduction of molecular oxygen
Species: Aegilops tauschii
Database: MapMan bin assignment (PLAZA 5.0)
Identifier: 50.1.13
Parent bin: Enzyme classification > EC_1 oxidoreductases

Genes assigned to this bin (461):
AET0Gv20005900, AET0Gv20017200, AET0Gv20028000, AET0Gv20028100, AET0Gv20054400, AET0Gv20059800, AET0Gv20064800, AET0Gv20069700, AET0Gv20071700, AET0Gv20106400, AET0Gv20124600, AET0Gv20124700, AET0Gv20136700, AET0Gv20167000, AET0Gv20167900, AET1Gv20001700, AET1Gv20003400, AET1Gv20008500, AET1Gv20024700, AET1Gv20042600, AET1Gv20044100, AET1Gv20045500, AET1Gv20054400, AET1Gv20068200, AET1Gv20072600,
AET1Gv20072700, AET1Gv20112800, AET1Gv20177800, AET1Gv20192800, AET1Gv20212300, AET1Gv20246300, AET1Gv20274300, AET1Gv20297500, AET1Gv20415200, AET1Gv20435600, AET1Gv20436400, AET1Gv20458100, AET1Gv20458600, AET1Gv20458700, AET1Gv20483600, AET1Gv20552900, AET1Gv20586200, AET1Gv20589900, AET1Gv20593700, AET1Gv20598000, AET1Gv20616300, AET1Gv20641700, AET1Gv20696400, AET1Gv20760800, AET1Gv20760900,
AET1Gv20805900, AET1Gv20806000, AET1Gv20806100, AET1Gv20833100, AET1Gv20859500, AET1Gv20882800, AET1Gv20945700, AET1Gv20946700, AET1Gv20946800, AET1Gv20946900, AET1Gv21003000, AET2Gv20003100, AET2Gv20003200, AET2Gv20003400, AET2Gv20004900, AET2Gv20008400, AET2Gv20008500, AET2Gv20009200, AET2Gv20010600, AET2Gv20011200, AET2Gv20011500, AET2Gv20011600, AET2Gv20012300, AET2Gv20012600, AET2Gv20012800,
AET2Gv20013700, AET2Gv20013800, AET2Gv20013900, AET2Gv20014000, AET2Gv20014300, AET2Gv20015900, AET2Gv20016000, AET2Gv20018500, AET2Gv20018600, AET2Gv20029000, AET2Gv20030600, AET2Gv20036200, AET2Gv20037600, AET2Gv20040900, AET2Gv20041300, AET2Gv20041700, AET2Gv20041800, AET2Gv20041900, AET2Gv20046300, AET2Gv20047200, AET2Gv20047500, AET2Gv20048900, AET2Gv20049700, AET2Gv20050000, AET2Gv20050100,
AET2Gv20050300, AET2Gv20050400, AET2Gv20059300, AET2Gv20059600, AET2Gv20071900, AET2Gv20073500, AET2Gv20088500, AET2Gv20109400, AET2Gv20111500, AET2Gv20119500, AET2Gv20120500, AET2Gv20122100, AET2Gv20122200, AET2Gv20122300, AET2Gv20122400, AET2Gv20122500, AET2Gv20122700, AET2Gv20123400, AET2Gv20144800, AET2Gv20237200, AET2Gv20252200, AET2Gv20280600, AET2Gv20294800, AET2Gv20312200, AET2Gv20312500,
AET2Gv20312600, AET2Gv20313000, AET2Gv20324200, AET2Gv20366000, AET2Gv20426000, AET2Gv20471800, AET2Gv20516700, AET2Gv20588000, AET2Gv20598400, AET2Gv20660400, AET2Gv20708300, AET2Gv20763800, AET2Gv20826700, AET2Gv20846600, AET2Gv20887300, AET2Gv20891300, AET2Gv20891400, AET2Gv20891500, AET2Gv20930800, AET2Gv20938100, AET2Gv20940600, AET2Gv20953300, AET2Gv21018000, AET2Gv21018200, AET2Gv21022600,
AET2Gv21075200, AET2Gv21081200, AET2Gv21081400, AET2Gv21105700, AET2Gv21108800, AET2Gv21145300, AET2Gv21146200, AET2Gv21147200, AET2Gv21176200, AET2Gv21179900, AET2Gv21180100, AET2Gv21180200, AET2Gv21193700, AET2Gv21195300, AET2Gv21195700, AET2Gv21196000, AET2Gv21198000, AET2Gv21234300, AET2Gv21264900, AET2Gv21280500, AET3Gv20016100, AET3Gv20050000, AET3Gv20079300, AET3Gv20141500, AET3Gv20141900,
AET3Gv20164400, AET3Gv20164500, AET3Gv20164700, AET3Gv20170200, AET3Gv20177400, AET3Gv20182200, AET3Gv20187500, AET3Gv20204500, AET3Gv20204800, AET3Gv20239100, AET3Gv20252300, AET3Gv20252700, AET3Gv20253700, AET3Gv20257400, AET3Gv20346000, AET3Gv20346200, AET3Gv20346600, AET3Gv20557200, AET3Gv20557300, AET3Gv20557500, AET3Gv20557700, AET3Gv20730200, AET3Gv20754000, AET3Gv20790500, AET3Gv20829400,
AET3Gv20829500, AET3Gv20836400, AET3Gv20853600, AET3Gv20917800, AET3Gv20939200, AET3Gv20946000, AET3Gv20984500, AET3Gv21013100, AET3Gv21036100, AET3Gv21085100, AET3Gv21086000, AET3Gv21096100, AET3Gv21096400, AET3Gv21134700, AET3Gv21160200, AET3Gv21161900, AET3Gv21209100, AET3Gv21209300, AET3Gv21226700, AET3Gv21236100, AET3Gv21236300, AET3Gv21260000, AET4Gv20007900, AET4Gv20008100, AET4Gv20008400,
AET4Gv20067000, AET4Gv20082100, AET4Gv20168300, AET4Gv20496900, AET4Gv20518500, AET4Gv20530000, AET4Gv20544600, AET4Gv20566300, AET4Gv20588900, AET4Gv20601700, AET4Gv20614900, AET4Gv20631400, AET4Gv20667600, AET4Gv20679500, AET4Gv20708200, AET4Gv20718800, AET4Gv20778100, AET4Gv20784300, AET4Gv20799700, AET4Gv20799800, AET4Gv20801300, AET4Gv20828500, AET4Gv20847500, AET4Gv20848000, AET4Gv20850300,
AET4Gv20853600, AET4Gv20871300, AET4Gv20871400, AET4Gv20877900, AET4Gv20879100, AET4Gv20879500, AET4Gv20880800, AET4Gv20880900, AET4Gv20881400, AET4Gv20886000, AET5Gv20009900, AET5Gv20017900, AET5Gv20025100, AET5Gv20025200, AET5Gv20108400, AET5Gv20116800, AET5Gv20146200, AET5Gv20165300, AET5Gv20165500, AET5Gv20182500, AET5Gv20206600, AET5Gv20206700, AET5Gv20206900, AET5Gv20363800, AET5Gv20394500,
AET5Gv20439700, AET5Gv20440400, AET5Gv20502600, AET5Gv20515500, AET5Gv20515600, AET5Gv20559300, AET5Gv20559400, AET5Gv20561300, AET5Gv20633700, AET5Gv20657800, AET5Gv20659300, AET5Gv20671100, AET5Gv20671200, AET5Gv20713600, AET5Gv20713700, AET5Gv20729200, AET5Gv20730800, AET5Gv20732400, AET5Gv20754800, AET5Gv20767800, AET5Gv20827100, AET5Gv20839900, AET5Gv20840300, AET5Gv20889800, AET5Gv20912900,
AET5Gv20921200, AET5Gv20921500, AET5Gv20921600, AET5Gv20921700, AET5Gv20924800, AET5Gv20936000, AET5Gv21049100, AET5Gv21059500, AET5Gv21065100, AET5Gv21094500, AET5Gv21101200, AET5Gv21102200, AET5Gv21121800, AET5Gv21142800, AET5Gv21146800, AET5Gv21150400, AET5Gv21188600, AET5Gv21188700, AET5Gv21223900, AET5Gv21225800, AET5Gv21237200, AET5Gv21238600, AET5Gv21239000, AET5Gv21241400, AET6Gv20000700,
AET6Gv20013700, AET6Gv20027000, AET6Gv20027200, AET6Gv20049000, AET6Gv20049100, AET6Gv20071800, AET6Gv20077700, AET6Gv20114800, AET6Gv20130400, AET6Gv20143100, AET6Gv20143700, AET6Gv20157700, AET6Gv20236300, AET6Gv20252600, AET6Gv20294400, AET6Gv20303700, AET6Gv20313200, AET6Gv20339800, AET6Gv20341900, AET6Gv20364500, AET6Gv20370800, AET6Gv20371000, AET6Gv20371600, AET6Gv20371800, AET6Gv20381300,
AET6Gv20398200, AET6Gv20400100, AET6Gv20440100, AET6Gv20440300, AET6Gv20442400, AET6Gv20444200, AET6Gv20459300, AET6Gv20558800, AET6Gv20607300, AET6Gv20660000, AET6Gv20703400, AET6Gv20729200, AET6Gv20732600, AET6Gv20741400, AET6Gv20764400, AET6Gv20796400, AET6Gv20797300, AET6Gv20801100, AET6Gv20910500, AET6Gv20911000, AET6Gv20922600, AET6Gv20930100, AET6Gv20934100, AET6Gv20966700, AET6Gv20974400,
AET6Gv20977500, AET7Gv20025400, AET7Gv20040200, AET7Gv20045900, AET7Gv20047700, AET7Gv20056100, AET7Gv20056200, AET7Gv20061800, AET7Gv20081800, AET7Gv20086900, AET7Gv20091100, AET7Gv20091400, AET7Gv20098800, AET7Gv20110400, AET7Gv20110900, AET7Gv20111800, AET7Gv20118900, AET7Gv20138000, AET7Gv20138100, AET7Gv20151300, AET7Gv20207900, AET7Gv20224900, AET7Gv20225200, AET7Gv20229400, AET7Gv20258500,
AET7Gv20258700, AET7Gv20269700, AET7Gv20270100, AET7Gv20271600, AET7Gv20306200, AET7Gv20306400, AET7Gv20312500, AET7Gv20320200, AET7Gv20331400, AET7Gv20346100, AET7Gv20357500, AET7Gv20358300, AET7Gv20358700, AET7Gv20359000, AET7Gv20359800, AET7Gv20359900, AET7Gv20360200, AET7Gv20389300, AET7Gv20390600, AET7Gv20513200, AET7Gv20515300, AET7Gv20540100, AET7Gv20557000, AET7Gv20661900, AET7Gv20663700,
AET7Gv20667600, AET7Gv20673500, AET7Gv20758000, AET7Gv20806700, AET7Gv20846000, AET7Gv20865000, AET7Gv20868500, AET7Gv20869900, AET7Gv20969800, AET7Gv21024000, AET7Gv21024500, AET7Gv21066500, AET7Gv21083000, AET7Gv21085200, AET7Gv21116100, AET7Gv21126200, AET7Gv21202300, AET7Gv21202800, AET7Gv21217300, AET7Gv21236400, AET7Gv21266400, AET7Gv21273800, AET7Gv21274000, AET7Gv21274100, AET7Gv21274300,
AET7Gv21274700, AET7Gv21274900, AET7Gv21275000, AET7Gv21275900, AET7Gv21277400, AET7Gv21309700, AET7Gv21311900, AET7Gv21314000, AET7Gv21324500, AET7Gv21325400, AET7Gv21330300
